Organism: Oryza sativa Indica Group
Source: PlantRegMap
Method: promoter scan with the factor's binding motif, no further support

Genes with the motif in their promoter (265):
BGIOSGA000092 BGIOSGA000249 BGIOSGA000266 BGIOSGA000366 BGIOSGA000399 BGIOSGA000470 BGIOSGA000782 BGIOSGA000954 BGIOSGA001070 BGIOSGA001141 BGIOSGA001342 BGIOSGA001439 BGIOSGA001477 BGIOSGA001637 BGIOSGA001706 BGIOSGA001764 BGIOSGA001766 BGIOSGA001863 BGIOSGA001886 BGIOSGA001931 BGIOSGA002390 BGIOSGA002456 BGIOSGA002627 BGIOSGA003010 BGIOSGA003023
BGIOSGA003113 BGIOSGA003124 BGIOSGA003400 BGIOSGA003440 BGIOSGA003442 BGIOSGA003515 BGIOSGA003686 BGIOSGA004504 BGIOSGA004606 BGIOSGA004608 BGIOSGA004755 BGIOSGA004758 BGIOSGA004984 BGIOSGA005228 BGIOSGA005231 BGIOSGA005267 BGIOSGA005338 BGIOSGA005582 BGIOSGA005646 BGIOSGA005650 BGIOSGA005699 BGIOSGA005719 BGIOSGA005733 BGIOSGA005805 BGIOSGA005956
BGIOSGA005968 BGIOSGA006246 BGIOSGA006513 BGIOSGA006521 BGIOSGA006724 BGIOSGA007082 BGIOSGA007208 BGIOSGA007242 BGIOSGA007294 BGIOSGA007468 BGIOSGA007547 BGIOSGA007680 BGIOSGA007919 BGIOSGA008297 BGIOSGA008366 BGIOSGA008381 BGIOSGA008571 BGIOSGA009059 BGIOSGA009095 BGIOSGA009770 BGIOSGA009786 BGIOSGA009787 BGIOSGA009963 BGIOSGA009974 BGIOSGA010164
BGIOSGA010233 BGIOSGA010289 BGIOSGA010398 BGIOSGA010400 BGIOSGA010455 BGIOSGA010553 BGIOSGA010607 BGIOSGA010656 BGIOSGA010811 BGIOSGA010845 BGIOSGA011104 BGIOSGA011146 BGIOSGA011391 BGIOSGA011404 BGIOSGA011929 BGIOSGA011996 BGIOSGA012215 BGIOSGA012269 BGIOSGA012278 BGIOSGA012981 BGIOSGA013146 BGIOSGA013443 BGIOSGA013570 BGIOSGA013758 BGIOSGA014244
BGIOSGA014259 BGIOSGA014264 BGIOSGA014267 BGIOSGA014279 BGIOSGA014440 BGIOSGA014490 BGIOSGA014751 BGIOSGA014892 BGIOSGA015188 BGIOSGA015196 BGIOSGA015234 BGIOSGA015640 BGIOSGA015686 BGIOSGA015720 BGIOSGA015794 BGIOSGA015893 BGIOSGA015908 BGIOSGA016037 BGIOSGA016048 BGIOSGA016476 BGIOSGA016793 BGIOSGA017446 BGIOSGA017448 BGIOSGA017615 BGIOSGA017748
BGIOSGA017807 BGIOSGA017871 BGIOSGA018026 BGIOSGA018028 BGIOSGA018425 BGIOSGA018499 BGIOSGA018550 BGIOSGA018805 BGIOSGA018895 BGIOSGA019733 BGIOSGA019887 BGIOSGA020074 BGIOSGA020514 BGIOSGA020727 BGIOSGA020787 BGIOSGA020799 BGIOSGA020938 BGIOSGA021141 BGIOSGA021276 BGIOSGA021387 BGIOSGA021535 BGIOSGA021590 BGIOSGA021720 BGIOSGA021839 BGIOSGA021880
BGIOSGA021960 BGIOSGA022236 BGIOSGA022664 BGIOSGA022944 BGIOSGA022958 BGIOSGA023013 BGIOSGA023042 BGIOSGA023456 BGIOSGA023586 BGIOSGA023764 BGIOSGA023873 BGIOSGA023890 BGIOSGA024107 BGIOSGA024369 BGIOSGA024621 BGIOSGA024622 BGIOSGA024633 BGIOSGA024649 BGIOSGA024753 BGIOSGA024771 BGIOSGA024803 BGIOSGA025040 BGIOSGA025123 BGIOSGA025137 BGIOSGA025413
BGIOSGA025747 BGIOSGA025759 BGIOSGA026155 BGIOSGA026335 BGIOSGA026623 BGIOSGA026624 BGIOSGA026765 BGIOSGA026791 BGIOSGA026967 BGIOSGA026993 BGIOSGA027069 BGIOSGA027565 BGIOSGA027749 BGIOSGA027920 BGIOSGA027966 BGIOSGA028027 BGIOSGA028168 BGIOSGA028280 BGIOSGA028558 BGIOSGA028642 BGIOSGA028644 BGIOSGA028746 BGIOSGA028864 BGIOSGA029038 BGIOSGA029219
BGIOSGA029247 BGIOSGA029300 BGIOSGA029474 BGIOSGA029519 BGIOSGA029531 BGIOSGA029721 BGIOSGA029822 BGIOSGA030011 BGIOSGA030206 BGIOSGA030283 BGIOSGA030383 BGIOSGA030874 BGIOSGA031053 BGIOSGA031109 BGIOSGA031305 BGIOSGA031334 BGIOSGA031337 BGIOSGA031386 BGIOSGA031435 BGIOSGA031682 BGIOSGA031963 BGIOSGA032015 BGIOSGA032061 BGIOSGA032091 BGIOSGA032845
BGIOSGA033033 BGIOSGA033460 BGIOSGA033561 BGIOSGA033580 BGIOSGA033703 BGIOSGA033704 BGIOSGA033787 BGIOSGA033960 BGIOSGA035001 BGIOSGA035042 BGIOSGA035357 BGIOSGA035544 BGIOSGA035545 BGIOSGA035643 BGIOSGA035813 BGIOSGA035825 BGIOSGA035895 BGIOSGA035923 BGIOSGA036045 BGIOSGA036473 BGIOSGA036759 BGIOSGA037027 BGIOSGA037102 BGIOSGA037178 BGIOSGA037185
BGIOSGA037269 BGIOSGA037495 BGIOSGA037499 BGIOSGA037567 BGIOSGA037599 BGIOSGA037613 BGIOSGA037854 BGIOSGA039051 BGIOSGA039068 BGIOSGA039364 BGIOSGA039863 BGIOSGA040565 BGIOSGA040621 BGIOSGA040676 BGIOSGA040721

Regulon: BGIOSGA034713 targets
